Pathway: Riboflavin metabolism - Xenorhabdus hominickii
KEGG pathway xho00740
Organism: Xenorhabdus hominickii (Prokaryotes > Bacteria > Enterobacteria > Xenorhabdus)
The steps and any description are KEGG's general ones. This genome's genes are matched to them by orthology.
Class: Metabolism > Metabolism of cofactors and vitamins

Riboflavin biosynthesis, plants and bacteria, GTP => riboflavin/FMN/FAD (module M00125, complete in this genome):
(1) GTP => 2,5-Diamino-6-(5-phospho-D-ribosylamino)pyrimidin-4(3H)-one. GTP + 4 H2O <=> Formate + 2,5-Diamino-6-(5-phospho-D-ribosylamino)pyrimidin-4(3H)-one + 2 Orthophosphate (R00425, EC 3.5.4.25). Catalysed by GTP cyclohydrolase II: A9255_05635, A9255_19245.
(2) 2,5-Diamino-6-(5-phospho-D-ribosylamino)pyrimidin-4(3H)-one => 5-Amino-6-(5'-phosphoribosylamino)uracil. 2,5-Diamino-6-(5-phospho-D-ribosylamino)pyrimidin-4(3H)-one + H2O <=> 5-Amino-6-(5'-phosphoribosylamino)uracil + Ammonia (R03459, EC 3.5.4.26). Catalysed by diaminohydroxyphosphoribosylaminopyrimidine deaminase / 5-amino-6-(5-phosphoribosylamino)uracil reductase: A9255_11660.
(3) 5-Amino-6-(5'-phosphoribosylamino)uracil => 5-Amino-6-(5'-phospho-D-ribitylamino)uracil. 5-Amino-6-(5'-phospho-D-ribitylamino)uracil + NADP+ <=> 5-Amino-6-(5'-phosphoribosylamino)uracil + NADPH + H+ (R03458, EC 1.1.1.193). Catalysed by diaminohydroxyphosphoribosylaminopyrimidine deaminase / 5-amino-6-(5-phosphoribosylamino)uracil reductase: A9255_11660.
(4) 5-Amino-6-(5'-phospho-D-ribitylamino)uracil => 5-Amino-6-(1-D-ribitylamino)uracil. 5-Amino-6-(5'-phospho-D-ribitylamino)uracil + H2O <=> 5-Amino-6-(1-D-ribitylamino)uracil + Orthophosphate (R07280, EC 3.1.3.104). Catalysed by FMN hydrolase / 5-amino-6-(5-phospho-D-ribitylamino)uracil phosphatase: A9255_14100.
(5) New starting compound: D-Ribulose 5-phosphate => L-3,4-Dihydroxybutan-2-one 4-phosphate. D-Ribulose 5-phosphate <=> L-3,4-Dihydroxybutan-2-one 4-phosphate + Formate (R07281, EC 4.1.99.12). Catalysed by 3,4-dihydroxy 2-butanone 4-phosphate synthase: A9255_17890.
(6) 5-Amino-6-(1-D-ribitylamino)uracil + L-3,4-Dihydroxybutan-2-one 4-phosphate => 6,7-Dimethyl-8-(D-ribityl)lumazine. 5-Amino-6-(1-D-ribitylamino)uracil + L-3,4-Dihydroxybutan-2-one 4-phosphate <=> 6,7-Dimethyl-8-(D-ribityl)lumazine + 2 H2O + Orthophosphate (R04457, EC 2.5.1.78). Catalysed by 6,7-dimethyl-8-ribityllumazine synthase: A9255_11655.
(7) 6,7-Dimethyl-8-(D-ribityl)lumazine => Riboflavin. 2 6,7-Dimethyl-8-(D-ribityl)lumazine <=> Riboflavin + 5-Amino-6-(1-D-ribitylamino)uracil (R00066, EC 2.5.1.9). Catalysed by riboflavin synthase: A9255_19755, A9255_06750.
(8) Riboflavin => FMN. ATP + Riboflavin <=> ADP + FMN (R00549, EC 2.7.1.26). Catalysed by riboflavin kinase / FMN adenylyltransferase: A9255_12045.
(9) FMN => FAD. ATP + FMN <=> Diphosphate + FAD (R00161, EC 2.7.7.2). Catalysed by riboflavin kinase / FMN adenylyltransferase: A9255_12045.

Further reactions:
  FMN => Riboflavin. FMN + H2O <=> Riboflavin + Orthophosphate (R00548, EC 3.1.3.102, 3.1.3.2). Catalysed by acid phosphatase (class B): A9255_08755; FMN hydrolase / 5-amino-6-(5-phospho-D-ribitylamino)uracil phosphatase: A9255_14100.
  Riboflavin => Reduced riboflavin. Reduced riboflavin + NADP+ <=> Riboflavin + NADPH + H+ (R05707, EC 1.5.1.41). Catalysed by NAD(P)H-flavin reductase: A9255_19105.
  FMN => Reduced FMN. Reduced FMN + NAD+ <=> FMN + NADH + H+ (R05705, EC 1.5.1.36, 1.5.1.41). Catalysed by flavin reductase (NADH): A9255_20560; NAD(P)H-flavin reductase: A9255_19105.
  Dimethylallyl phosphate + Reduced FMN => Prenylated FMNH2. Dimethylallyl phosphate + Reduced FMN <=> Prenylated FMNH2 + Orthophosphate (R11225, EC 2.5.1.129). Catalysed by flavin prenyltransferase: A9255_01545.
  Riboflavin => Reduced riboflavin. Reduced riboflavin + NAD+ <=> Riboflavin + NADH + H+ (R09750, EC 1.5.1.36, 1.5.1.41). Catalysed by flavin reductase (NADH): A9255_20560; NAD(P)H-flavin reductase: A9255_19105.
  FAD => FADH2. FADH2 + NAD+ <=> FAD + NADH + H+ (R09748, EC 1.5.1.36). Catalysed by flavin reductase (NADH): A9255_20560.
  Dimethylallyl diphosphate => Dimethylallyl phosphate. Dimethylallyl diphosphate + H2O <=> Dimethylallyl phosphate + Orthophosphate (R12896, EC 3.6.1.-). Catalysed by ADP-ribose diphosphatase: A9255_17915; phosphatase NudJ: A9255_07530.

Modules complete in this genome:
  Riboflavin biosynthesis, plants and bacteria, GTP => riboflavin/FMN/FAD (M00125)
